# Glyoxylate and dicarboxylate metabolism - Ruegeria sp. THAF33
KEGG pathway rut00630
Organism: Ruegeria sp. THAF33 (Prokaryotes > Bacteria > Alphaproteobacteria > Ruegeria)
Genes are placed on KEGG's reference pathway by orthology. The organism may not use every step.
Class: Metabolism > Carbohydrate metabolism

Ethylmalonyl pathway (module M00373, complete in this genome):
(1) Acetyl-CoA => Acetoacetyl-CoA. 2 Acetyl-CoA <=> CoA + Acetoacetyl-CoA (R00238, EC 2.3.1.9). Catalysed by acetyl-CoA C-acetyltransferase: fadA (FIU92_04565), bktB (FIU92_17455), thlA (FIU92_14500), phbA (FIU92_01165).
(2) Acetoacetyl-CoA => (R)-3-Hydroxybutanoyl-CoA. (R)-3-Hydroxybutanoyl-CoA + NADP+ <=> Acetoacetyl-CoA + NADPH + H+ (R01977, EC 1.1.1.36). Catalysed by acetoacetyl-CoA reductase: fabG3 (FIU92_01160).
(3) (R)-3-Hydroxybutanoyl-CoA => Crotonoyl-CoA. (R)-3-Hydroxybutanoyl-CoA <=> Crotonoyl-CoA + H2O (R03027, EC 4.2.1.55). Catalysed by 3-hydroxybutyryl-CoA dehydratase: phaJ (FIU92_13070).
(4) Crotonoyl-CoA => (2S)-Ethylmalonyl-CoA. (2S)-Ethylmalonyl-CoA + NADP+ <=> Crotonoyl-CoA + CO2 + NADPH + H+ (R09291, EC 1.3.1.85). Catalysed by crotonyl-CoA carboxylase/reductase: ccrA1 (FIU92_01410).
(5) (2S)-Ethylmalonyl-CoA <=> (2R)-Ethylmalonyl-CoA (R09979, EC 5.1.99.1). Catalysed by methylmalonyl-CoA/ethylmalonyl-CoA epimerase: FIU92_12830.
(6) (2R)-Ethylmalonyl-CoA <=> (2S)-Methylsuccinyl-CoA (R09292, EC 5.4.99.63). Catalysed by ethylmalonyl-CoA mutase: scpA1 (FIU92_01400).
(7) (2S)-Methylsuccinyl-CoA => 2-Methylfumaryl-CoA. (2S)-Methylsuccinyl-CoA + Electron-transferring flavoprotein <=> 2-Methylfumaryl-CoA + Reduced electron-transferring flavoprotein (R09293, EC 1.3.8.12). Catalysed by (2S)-methylsuccinyl-CoA dehydrogenase: mmgC1 (FIU92_02785).
(8) 2-Methylfumaryl-CoA => L-erythro-3-Methylmalyl-CoA. L-erythro-3-Methylmalyl-CoA <=> 2-Methylfumaryl-CoA + H2O (R05076, EC 4.2.1.148). Catalysed by 2-methylfumaryl-CoA hydratase: FIU92_01335.
(9) L-erythro-3-Methylmalyl-CoA => Propanoyl-CoA + Glyoxylate. Propanoyl-CoA + Glyoxylate <=> L-erythro-3-Methylmalyl-CoA (R00934, EC 4.1.3.24). Catalysed by malyl-CoA/(S)-citramalyl-CoA lyase: mcl3 (FIU92_19865), mcl2 (FIU92_13270).
(10) Glyoxylate <=> L-Malyl-CoA. L-Malyl-CoA <=> Acetyl-CoA + Glyoxylate (R00473, EC 4.1.3.24). Catalysed by malyl-CoA/(S)-citramalyl-CoA lyase: mcl3, mcl2.
(11) L-Malyl-CoA => (S)-Malate. L-Malyl-CoA + H2O <=> (S)-Malate + CoA (R10612, EC 3.1.2.30). Catalysed by (3S)-malyl-CoA thioesterase: mcl1 (FIU92_01320).
(12) From the product of step 9: Propanoyl-CoA => (S)-Methylmalonyl-CoA. ATP + Propanoyl-CoA + HCO3- <=> ADP + Orthophosphate + (S)-Methylmalonyl-CoA (R01859, EC 6.4.1.3). Catalysed by propionyl-CoA carboxylase alpha subunit: accA2 (FIU92_11735); propionyl-CoA carboxylase beta subunit: accD1 (FIU92_11760).
(13) (S)-Methylmalonyl-CoA => (R)-Methylmalonyl-CoA. (R)-Methylmalonyl-CoA <=> (S)-Methylmalonyl-CoA (R02765, EC 5.1.99.1). Catalysed by methylmalonyl-CoA/ethylmalonyl-CoA epimerase: FIU92_12830.
(14) (R)-Methylmalonyl-CoA <=> Succinyl-CoA (R00833, EC 5.4.99.2). Catalysed by methylmalonyl-CoA mutase: scpA3 (FIU92_11725).

Methylaspartate cycle (module M00740, partly present):
(1) Oxaloacetate + Acetyl-CoA <=> Citrate. Citrate + CoA <=> Acetyl-CoA + H2O + Oxaloacetate (R00351, EC 2.3.3.1). Catalysed by citrate synthase: gltA2 (FIU92_08290).
(2) Citrate <=> cis-Aconitate. Citrate <=> cis-Aconitate + H2O (R01325, EC 4.2.1.3). Catalysed by aconitate hydratase: acnA (FIU92_09730); aconitate hydratase 2 / 2-methylisocitrate dehydratase: acnB (FIU92_00405).
(3) cis-Aconitate <=> Isocitrate. Isocitrate <=> cis-Aconitate + H2O (R01900, EC 4.2.1.3). Catalysed by aconitate hydratase: acnA; aconitate hydratase 2 / 2-methylisocitrate dehydratase: acnB.
(4) Isocitrate => Oxalosuccinate. Isocitrate + NADP+ <=> Oxalosuccinate + NADPH + H+ (R01899, EC 1.1.1.42). Catalysed by isocitrate dehydrogenase: icd (FIU92_19090).
(5) Oxalosuccinate => 2-Oxoglutarate. Oxalosuccinate <=> 2-Oxoglutarate + CO2 (R00268, EC 1.1.1.42). Catalysed by isocitrate dehydrogenase: icd.
(6) 2-Oxoglutarate => L-Glutamate. L-Glutamate + NADP+ + H2O <=> 2-Oxoglutarate + Ammonia + NADPH + H+ (R00248, EC 1.4.1.3). Catalysed by glutamate dehydrogenase (NAD(P)+): gdhA (FIU92_05245).
(7) L-Glutamate => L-threo-3-Methylaspartate. Reaction R00262. No gene is listed for this step.
(8) L-threo-3-Methylaspartate => Mesaconate. Reaction R03696. No gene is listed for this step.
(9) Mesaconate => 2-Methylfumaryl-CoA. Reaction R10904. No gene is listed for this step.
(10) 2-Methylfumaryl-CoA => L-erythro-3-Methylmalyl-CoA. Reaction R05076 (FIU92_01335), as in step 8 of module M00373.
(11) L-erythro-3-Methylmalyl-CoA => Glyoxylate. Reaction R00934 (mcl3, mcl2), as in step 9 of module M00373.
(12) Glyoxylate + Acetyl-CoA <=> L-Malyl-CoA. Reaction R00473 (mcl3, mcl2), as in step 10 of module M00373.
(13) L-Malyl-CoA => (S)-Malate. Reaction R10612 (mcl1), as in step 11 of module M00373.
(14) (S)-Malate <=> Oxaloacetate. (S)-Malate + NAD+ <=> Oxaloacetate + NADH + H+ (R00342, EC 1.1.1.37). Catalysed by malate dehydrogenase: mdh2 (FIU92_05010), mdh1 (FIU92_01305).

Further reactions:
* 2-Phosphoglycolate => Glycolate. 2-Phosphoglycolate + H2O <=> Glycolate + Orthophosphate (R01334, EC 3.1.3.18). Catalysed by phosphoglycolate phosphatase: gph1 (FIU92_10860), gph2 (FIU92_11080), gph3 (FIU92_12645).
* Glycolate + Oxygen <=> Glyoxylate + Hydrogen peroxide (R00475, EC 1.1.3.15). Catalysed by glycolate dehydrogenase FAD-linked subunit: FIU92_17115; glycolate dehydrogenase FAD-binding subunit: FIU92_17120; glycolate dehydrogenase iron-sulfur subunit: lutA (FIU92_17125).
* Glyoxylate + L-Glutamate => 2-Oxoglutarate + Glycine. Glycine + 2-Oxoglutarate <=> Glyoxylate + L-Glutamate (R00372, EC 2.6.1.44). Catalysed by alanine-glyoxylate transaminase / serine-glyoxylate transaminase / serine-pyruvate transaminase: FIU92_03845, FIU92_20540.
* Glyoxylate => Glycine. L-Alanine + Glyoxylate <=> Pyruvate + Glycine (R00369, EC 2.6.1.44). Catalysed by alanine-glyoxylate transaminase / serine-glyoxylate transaminase / serine-pyruvate transaminase: FIU92_03845, FIU92_20540.
* Glycine => L-Serine. 5,10-Methylenetetrahydrofolate + Glycine + H2O <=> Tetrahydrofolate + L-Serine (R00945, EC 2.1.2.1). Catalysed by glycine hydroxymethyltransferase: glyA1 (FIU92_04480), glyA3 (FIU92_19820), glyA4 (FIU92_19870), glyA2 (FIU92_18105).
* L-Serine + Glyoxylate <=> Hydroxypyruvate + Glycine (R00588, EC 2.6.1.45). Catalysed by alanine-glyoxylate transaminase / serine-glyoxylate transaminase / serine-pyruvate transaminase: FIU92_03845, FIU92_20540.
* Hydroxypyruvate => D-Glycerate. D-Glycerate + NAD+ <=> Hydroxypyruvate + NADH + H+ (R01388, EC 1.1.1.26, 1.1.1.81). Catalysed by glyoxylate reductase: FIU92_12185; glyoxylate/hydroxypyruvate reductase: ghrA1 (FIU92_01590), ghrA2 (FIU92_03355).
* Hydroxypyruvate => D-Glycerate. D-Glycerate + NADP+ <=> Hydroxypyruvate + NADPH + H+ (R01392, EC 1.1.1.79, 1.1.1.81). Catalysed by glyoxylate/hydroxypyruvate reductase: ghrA1, ghrA2.
* Glycine => Ammonia. Glycine + Tetrahydrofolate + NAD+ <=> 5,10-Methylenetetrahydrofolate + Ammonia + CO2 + NADH + H+ (R01221, EC 1.4.1.27). Catalysed by glycine cleavage system P protein (glycine dehydrogenase): gcvP2 (FIU92_19855), gcvP1 (FIU92_14965); dihydrolipoyl dehydrogenase: lpd2 (FIU92_09330), lpd3 (FIU92_19825), lpd1 (FIU92_01260); glycine cleavage system T protein (aminomethyltransferase): gcvT4 (FIU92_19845), gcvT2 (FIU92_14975); glycine cleavage system H protein: gcvH2 (FIU92_19850), gcvH1 (FIU92_14970).
* (S)-Malate <=> Glyoxylate. (S)-Malate + CoA <=> Acetyl-CoA + H2O + Glyoxylate (R00472, EC 2.3.3.9). Catalysed by malate synthase: glcB (FIU92_11230).
* Formate <=> CO2. Formate + NAD+ <=> H+ + CO2 + NADH (R00519, EC 1.17.1.9). Catalysed by formate dehydrogenase major subunit: fdhF (FIU92_03325), fdoG (FIU92_06110); formate dehydrogenase iron-sulfur subunit: fdhB1 (FIU92_06105); formate dehydrogenase subunit gamma: fdoI (FIU92_06095); formate dehydrogenase beta subunit: nqo1 (FIU92_03320).
* (S)-Malate => L-Malyl-CoA. ATP + (S)-Malate + CoA <=> ADP + Orthophosphate + L-Malyl-CoA (R01256, EC 6.2.1.9). Catalysed by malate-CoA ligase subunit alpha: sucD2 (FIU92_19880); malate-CoA ligase subunit beta: sucC2 (FIU92_19885).
* Glycolaldehyde <=> Glycolate. Glycolaldehyde + NAD+ + H2O <=> Glycolate + NADH + H+ (R01333, EC 1.2.1.21). Catalysed by lactaldehyde dehydrogenase / glycolaldehyde dehydrogenase: aldA1 (FIU92_10790).
* Glycolate <=> Glyoxylate. Glycolate + NADP+ <=> Glyoxylate + NADPH + H+ (R00465, EC 1.1.1.79). Catalysed by glyoxylate/hydroxypyruvate reductase: ghrA1, ghrA2.
* Glycolate => Glyoxylate. Glycolate + Acceptor <=> Glyoxylate + Reduced acceptor (R00476, EC 1.1.99.14). Catalysed by glycolate dehydrogenase FAD-linked subunit: FIU92_17115; glycolate dehydrogenase FAD-binding subunit: FIU92_17120; glycolate dehydrogenase iron-sulfur subunit: lutA.
* Glycolate <=> Glyoxylate. Glycolate + NAD+ <=> Glyoxylate + NADH + H+ (R00717, EC 1.1.1.26). Catalysed by glyoxylate reductase: FIU92_12185.
* L-Glutamate => L-Glutamine. ATP + L-Glutamate + Ammonia <=> ADP + Orthophosphate + L-Glutamine (R00253, EC 6.3.1.2). Catalysed by glutamine synthetase: glnA1 (FIU92_09650), puuA2 (FIU92_10325), puuA3 (FIU92_10335), glnA2 (FIU92_12120), puuA1 (FIU92_04980).
* Hydroxypyruvate <=> 2-Hydroxy-3-oxopropanoate (R01394, EC 5.3.1.22). Catalysed by hydroxypyruvate isomerase: hyi (FIU92_13750).
* D-Glycerate <=> 2-Hydroxy-3-oxopropanoate. D-Glycerate + NAD+ <=> 2-Hydroxy-3-oxopropanoate + NADH + H+ (R01745, EC 1.1.1.60). Catalysed by 2-hydroxy-3-oxopropionate reductase: glxR1 (FIU92_10645).
* D-Glycerate <=> 2-Hydroxy-3-oxopropanoate. D-Glycerate + NADP+ <=> 2-Hydroxy-3-oxopropanoate + NADPH + H+ (R01747, EC 1.1.1.60). Catalysed by 2-hydroxy-3-oxopropionate reductase: glxR1.
* D-Glycerate => 2-Phospho-D-glycerate. D-Glycerate + ATP <=> 2-Phospho-D-glycerate + ADP (R08572, EC 2.7.1.165). Catalysed by glycerate 2-kinase: ttuD (FIU92_12040).
* Acetate => Acetyl-CoA. ATP + Acetate + CoA <=> AMP + Diphosphate + Acetyl-CoA (R00235, EC 6.2.1.1). Catalysed by acetyl-CoA synthetase: acsA2 (FIU92_06195), acsA3 (FIU92_11060).
* 4-Hydroxy-2-oxoglutarate <=> Pyruvate + Glyoxylate (R00470, EC 4.1.3.42). Catalysed by 2-dehydro-3-deoxyphosphogluconate aldolase / (4S)-4-hydroxy-2-oxoglutarate aldolase: eda (FIU92_03840).
* N-Formylderivatives => Formate. N-Formyl-L-glutamate + H2O <=> Formate + L-Glutamate (R00525, EC 3.5.1.68). Catalysed by N-formylglutamate deformylase: FIU92_18835.
* N-Formylderivatives => Formate. L-Formylkynurenine + H2O <=> Formate + L-Kynurenine (R01959, EC 3.5.1.9). Catalysed by arylformamidase: nlhH2 (FIU92_17425).

Compounds on the reference map, across all species:
Oxygen; CO2; Ammonia; Pyruvate; Acetyl-CoA; L-Glutamate; 2-Oxoglutarate; Hydrogen peroxide; Acetate; Oxaloacetate; Glycine; Succinate; Glyoxylate; Formate; L-Glutamine; L-Serine; Succinyl-CoA; Propanoyl-CoA; Glycerone phosphate; Butanoyl-CoA; (S)-Malate; Citrate; Glycolate; Hydroxypyruvate; 3-Phospho-D-glycerate; Oxalate; D-Glycerate; Glycolaldehyde; Isocitrate; Oxalyl-CoA; Acetoacetyl-CoA; cis-Aconitate; meso-Tartaric acid; 2-Phospho-D-glycerate; (S)-Methylmalonyl-CoA; Formyl-CoA; Crotonoyl-CoA; Pentanoyl-CoA; (R,R)-Tartaric acid; Dihydroxyfumarate; 2-Phosphoglycolate; 4-Hydroxy-2-oxoglutarate; 2-Hydroxy-3-oxopropanoate; D-Ribulose 1,5-bisphosphate; (R)-Methylmalonyl-CoA; Ethylene glycol; Mesaconate; 3-Ethylmalate; 3-Oxalomalate; 3-Propylmalate; Formyl phosphate; 2-Hydroxy-3-oxoadipate; 2-Hydroxy-3-oxosuccinate; trans-2,3-Epoxysuccinate; (R)-3-Hydroxybutanoyl-CoA; L-threo-3-Methylaspartate; L-Malyl-CoA; L-erythro-3-Methylmalyl-CoA; 2-Methylfumaryl-CoA; N-Formylderivatives; (2S)-Ethylmalonyl-CoA; (2S)-Methylsuccinyl-CoA; (2R)-Ethylmalonyl-CoA; D-Ribulose 1-phosphate

Modules complete in this genome:
* Ethylmalonyl pathway (M00373)
* Propanoyl-CoA metabolism, propanoyl-CoA => succinyl-CoA (M00741)
* Glycine cleavage system (M00621)

Related pathways:
* Glycolysis / Gluconeogenesis; Citrate cycle (TCA cycle); Pentose phosphate pathway; Ascorbate and aldarate metabolism; Fatty acid degradation; Purine metabolism; Alanine, aspartate and glutamate metabolism; Glycine, serine and threonine metabolism; Pyruvate metabolism; Carbon fixation by Calvin cycle; Vitamin B6 metabolism; Nitrogen metabolism
